L-threonine biosynthesis in Mangrovicoccus algicola

Class: Amino-acid biosynthesis. Proteins placed by automatic annotation (unreviewed entries).

Sub-pathway: L-threonine from L-aspartate
Step 1 of 5: aspartate kinase (EC 2.7.2.4). Genes: ICN82_06285 (A0A8J7CWI6)
  L-aspartate + ATP = 4-phospho-L-aspartate + ADP [RHEA:23776]
Step 2 of 5: aspartate-semialdehyde dehydrogenase (EC 1.2.1.11). Genes: asd (ICN82_14290, A0A8J6Z0R1)
  L-aspartate 4-semialdehyde + phosphate + NADP(+) = 4-phospho-L-aspartate + NADPH + H(+) [RHEA:24284]
Step 5 of 5: threonine synthase (EC 4.2.3.1). Genes: ICN82_06135 (A0A8J7CZF0)
  O-phospho-L-homoserine + H2O = L-threonine + phosphate [RHEA:10840]

Not placed at a step:
Other members. Genes: ICN82_06360 (A0A8J6Z8K5)
